A KEGG organism pathway
Organism: Trichoplax adhaerens (placozoan) (Eukaryotes > Animals > other Eumetazoa > Placozoans)
The steps and any description are KEGG's general ones. This genome's genes are matched to them by orthology.

[Genes]
TRIADDRAFT_53884: hypothetical protein [K14613]
TRIADDRAFT_58348: hypothetical protein [K14613]
TRIADDRAFT_58349: hypothetical protein [K14613]
TRIADDRAFT_54064: hypothetical protein [K01934; EC 6.3.3.2]
TRIADDRAFT_49681: hypothetical protein [K00288; EC 1.5.1.5, 3.5.4.9, 6.3.4.3]
TRIADDRAFT_26971: hypothetical protein [K25004; EC 1.5.1.53]
TRIADDRAFT_19283: hypothetical protein [K05668]
TRIADDRAFT_19489: hypothetical protein [K05668]
TRIADDRAFT_26283: hypothetical protein [K05668]
TRIADDRAFT_57243: hypothetical protein [K05668]
TRIADDRAFT_31533: hypothetical protein [K05665; EC 7.6.2.3]
TRIADDRAFT_50060: hypothetical protein [K05665; EC 7.6.2.3]
TRIADDRAFT_51152: hypothetical protein [K05665; EC 7.6.2.3]
TRIADDRAFT_57389: hypothetical protein [K05681]
TRIADDRAFT_53217: hypothetical protein [K01930; EC 6.3.2.17]
TRIADDRAFT_52382: hypothetical protein [K00287; EC 1.5.1.3]
TRIADDRAFT_20682: hypothetical protein [K00600; EC 2.1.2.1]
TRIADDRAFT_53932: hypothetical protein [K00600; EC 2.1.2.1]
TRIADDRAFT_10225: hypothetical protein [K05673]
TRIADDRAFT_19619: hypothetical protein [K05673]
TRIADDRAFT_22330: hypothetical protein [K05673]
TRIADDRAFT_22415: hypothetical protein [K05673]
TRIADDRAFT_22580: hypothetical protein [K05673]
TRIADDRAFT_22762: hypothetical protein [K05673]
TRIADDRAFT_23227: hypothetical protein [K05673]
TRIADDRAFT_54940: hypothetical protein [K05673]
TRIADDRAFT_54969: hypothetical protein [K05673]
TRIADDRAFT_54972: hypothetical protein [K05673]
TRIADDRAFT_25295: hypothetical protein [K13649]
TRIADDRAFT_63716: expressed hypothetical protein [K00544; EC 2.1.1.5]
TRIADDRAFT_63717: expressed hypothetical protein [K00544; EC 2.1.1.5]
TRIADDRAFT_60203: hypothetical protein [K00547; EC 2.1.1.10]

Name of this pathway: Folate transport and metabolism - Trichoplax adhaerens (placozoan)
KEGG pathway tad04981
Class: Organismal Systems > Digestive system
